One subsystem of EMBL GEMs Colwellia psychrerythraea 34H 34H BAA 681, a genome-scale metabolic model of Colwellia psychrerythraea 34H 34H BAA 681: 37 reactions and 41 genes.
The model file names no subsystems; reactions are grouped by the subsystem or pathway that their identifiers have in BiGG, VMH, KEGG or MetaCyc, so a group may be only a fragment of its pathway.

reaction | equation | compartment | EC | gene rule | PMID
Acetylornithine deacetylase | N2-Acetyl-L-ornithine + H2O -> Acetate + Ornithine | cytosol | 3.5.1.16 | WP_011041320.1 or WP_011042866.1 | -
Ornithine carbamoyltransferase | Carbamoyl phosphate + Ornithine <-> L-Citrulline + H+ + Phosphate | cytosol | 2.1.3.3 | WP_011041323.1 | -
Argininosuccinate synthase | L-Aspartate + ATP + L-Citrulline -> AMP + N(omega)-(L-Arginino)succinate + H+ + Diphosphate | cytosol | 6.3.4.5 | WP_011041324.1 or WP_011041325.1 | -
Argininosuccinate lyase | N(omega)-(L-Arginino)succinate <-> L-Arginine + Fumarate | cytosol | 4.3.2.1 | WP_011041325.1 | -
L Arginine pyruvate transaminase | L-Arginine + Pyruvate <-> L-Alanine + 2-Oxoarginine | cytosol | 2.6.1.84 | WP_041737157.1 | -
Oxoarginine decarboxylase | H+ + 2-Oxoarginine -> CO2 + 4-Guanidinobutanal | cytosol | 4.1.1.75 | - | -
4 Guanidinobutanoate | H2O + NAD+ + 4-Guanidinobutanal -> 2 H+ + NADH + 4 Guanidinobutanoate | cytosol | 1.2.1.54 | WP_011042875.1 | -
4-Guanidinobutanoate amidinohydrolase | H2O + 4 Guanidinobutanoate -> 4-Aminobutanoate + Urea | cytosol | 3.5.3.7 | WP_011041245.1 | -
4-aminobutyrate transaminase | 4-Aminobutanoate + 2-Oxoglutarate -> L-Glutamate + Succinic semialdehyde | cytosol | 2.6.1.19 | WP_011045389.1 | -
N-acetylglutamate synthase | Acetyl-CoA + L-Glutamate -> N-Acetyl-L-glutamate + CoA + H+ | cytosol | 2.3.1.1 | WP_011041326.1 or WP_011042149.1 | -
Acetylglutamate kinase | N-Acetyl-L-glutamate + ATP -> N-Acetyl-L-glutamyl 5-phosphate + ADP | cytosol | 2.7.2.8 | WP_011041322.1 | -
N-acetyl-g-glutamyl-phosphate reductase | N-Acetyl-L-glutamate 5-semialdehyde + NADP+ + Phosphate <-> N-Acetyl-L-glutamyl 5-phosphate + H+ + NADPH | cytosol | 1.2.1.38 | WP_011041321.1 | -
Acetylornithine transaminase | N2-Acetyl-L-ornithine + 2-Oxoglutarate <-> N-Acetyl-L-glutamate 5-semialdehyde + L-Glutamate | cytosol | 2.6.1.11 | WP_011041486.1 | -
N-acetylornithine deacetylase | N-Acetyl-L-glutamate 5-semialdehyde + H2O -> Acetate + L-Glutamate 5-semialdehyde | cytosol | - | WP_011041320.1 or WP_011042866.1 | -
L-glutamate 5-semialdehyde dehydratase (spontaneous) | L-Glutamate 5-semialdehyde -> 1-Pyrroline-5-carboxylate + H+ + H2O | cytosol | - | none (spontaneous) | -
1-pyrroline-5-carboxylate dehydrogenase | 1-Pyrroline-5-carboxylate + 2 H2O + NAD+ -> L-Glutamate + H+ + NADH | cytosol | 1.5.1.12 | WP_011045140.1 | -
Glutamate 5-kinase | ATP + L-Glutamate -> ADP + L-Glutamate 5-phosphate | cytosol | 2.7.2.11 | WP_011045551.1 | -
Glutamate-5-semialdehyde dehydrogenase | L-Glutamate 5-phosphate + H+ + NADPH -> L-Glutamate 5-semialdehyde + NADP+ + Phosphate | cytosol | 1.2.1.41 | WP_011045552.1 | -
Pyrroline-5-carboxylate reductase | 1-Pyrroline-5-carboxylate + 2 H+ + NADPH -> NADP+ + L-Proline | cytosol | 1.5.1.2 | WP_011044418.1 | -
Proline dehydrogenase | FAD + L-Proline -> 1-Pyrroline-5-carboxylate + FADH2 + H+ | cytosol | 1.5.99.8 | WP_011045140.1 | -
Succinate-semialdehyde dehydrogenase (NAD) | H2O + NAD+ + Succinic semialdehyde -> 2 H+ + NADH + Succinate | cytosol | 1.2.1.24 | WP_011042831.1 or WP_011042846.1 | -
Succinate-semialdehyde dehydrogenase (NADP) | H2O + NADP+ + Succinic semialdehyde -> 2 H+ + NADPH + Succinate | cytosol | 1.2.1.79 | WP_011042158.1 or WP_011042846.1 or WP_011045390.1 or WP_011045394.1 | -
Arginine succinyltransferase | L-Arginine + Succinyl-CoA -> CoA + H+ + N2-Succinyl-L-arginine | cytosol | 2.3.1.109 | WP_011041485.1 | -
Succinylarginine dihydrolase | 2 H+ + 2 H2O + N2-Succinyl-L-arginine -> CO2 + 2 Ammonium + N2-Succinyl-L-ornithine | cytosol | 3.5.3.23 | WP_011041486.1 | -
Succinylornithine transaminase | 2-Oxoglutarate + N2-Succinyl-L-ornithine -> L-Glutamate + N2-Succinyl-L-glutamate 5-semialdehyde | cytosol | 2.6.1.81 | WP_011041486.1 | -
Succinylglutamic semialdehyde dehydrogenase | H2O + NAD+ + N2-Succinyl-L-glutamate 5-semialdehyde -> 2 H+ + NADH + N2-Succinyl-L-glutamate | cytosol | 1.2.1.71 | WP_011041484.1 | -
Succinylglutamate desuccinylase | H2O + N2-Succinyl-L-glutamate -> L-Glutamate + Succinate | cytosol | 3.5.1.96 | WP_011041483.1 | -
Ornithine cyclodeaminase | Ornithine -> Ammonium + L-Proline | cytosol | 4.3.1.12 | WP_011045605.1 | -
Ornithine Decarboxylase | H+ + Ornithine -> CO2 + Putrescine | cytosol | 4.1.1.17 | WP_011045125.1 | -
Putrescine Transaminase | 2-Oxoglutarate + Putrescine -> 4-Aminobutanal + L-Glutamate | cytosol | 2.6.1.82 | - | -
Aminobutyraldehyde dehydrogenase | 4-Aminobutanal + H2O + NAD+ -> 4-Aminobutanoate + 2 H+ + NADH | cytosol | 1.2.1.3 | WP_011040971.1 | -
Spermidine synthase | S-Adenosylmethioninamine + Putrescine -> 5-Methylthioadenosine + H+ + Spermidine | cytosol | 2.5.1.16 | WP_011044921.1 or WP_011045051.1 | -
Methylthioadenosine nucleosidase | 5-Methylthioadenosine + H2O -> 5-Methylthio-D-ribose + Adenine | cytosol | 3.2.2.9 | WP_011045468.1 | -
Adenosylmethionine decarboxylase | S-Adenosyl-L-methionine + H+ -> S-Adenosylmethioninamine + CO2 | cytosol | 4.1.1.50 | WP_011041480.1 | -
Agmatinase | Agmatine + H2O -> Putrescine + Urea | cytosol | 3.5.3.11 | WP_011042033.1 | -
Aminopeptidase (pro-gly) | H2O + L-Prolinylglycine -> Glycine + L-Proline | cytosol | - | WP_011041055.1 or WP_011041590.1 or WP_011043614.1 or WP_011045675.1 | -
Carbamoyl-phosphate synthase (glutamine-hydrolysing) | 2 ATP + L-Glutamine + H2O + Bicarbonate -> 2 ADP + Carbamoyl phosphate + L-Glutamate + 2 H+ + Phosphate | cytosol | 6.3.5.5 | WP_011044218.1 or WP_011044219.1 or WP_041738192.1 or (WP_011044218.1 and WP_011044219.1) | -

Subsystem: Arginine and proline metabolism